MapMan bin: Cellular respiration > oxidative phosphorylation > ATP synthase complex > peripheral MF1 subcomplex
Species: Oryza sativa Kitaake
Database: MapMan bin assignment (PLAZA 5.0)
Identifier: 2.4.6.2
Parent bin: Cellular respiration > oxidative phosphorylation > ATP synthase complex
Child terms with annotated genes: Cellular respiration > oxidative phosphorylation > ATP synthase complex > peripheral MF1 subcomplex > subunit alpha (1); Cellular respiration > oxidative phosphorylation > ATP synthase complex > peripheral MF1 subcomplex > subunit beta (2); Cellular respiration > oxidative phosphorylation > ATP synthase complex > peripheral MF1 subcomplex > subunit gamma (1); Cellular respiration > oxidative phosphorylation > ATP synthase complex > peripheral MF1 subcomplex > subunit delta/OSCP (1); Cellular respiration > oxidative phosphorylation > ATP synthase complex > peripheral MF1 subcomplex > subunit delta_ (1); Cellular respiration > oxidative phosphorylation > ATP synthase complex > peripheral MF1 subcomplex > subunit epsilon (1)

Cellular respiration > oxidative phosphorylation > ATP synthase complex > peripheral MF1 subcomplex > subunit alpha (1):
- OsKitaake12g149301

Cellular respiration > oxidative phosphorylation > ATP synthase complex > peripheral MF1 subcomplex > subunit beta (2):
OsKitaake05g254700, OsKitaake01g282400

Cellular respiration > oxidative phosphorylation > ATP synthase complex > peripheral MF1 subcomplex > subunit gamma (1):
OsKitaake10g054200

Cellular respiration > oxidative phosphorylation > ATP synthase complex > peripheral MF1 subcomplex > subunit delta/OSCP (1):
- OsKitaake06g232400

Cellular respiration > oxidative phosphorylation > ATP synthase complex > peripheral MF1 subcomplex > subunit delta_ (1):
- OsKitaake07g149300

Cellular respiration > oxidative phosphorylation > ATP synthase complex > peripheral MF1 subcomplex > subunit epsilon (1):
OsKitaake08g085800
